Glycerol degradation via glycerol kinase pathway in Faecalitalea cylindroides

Class: Polyol metabolism. Proteins placed by automatic annotation (unreviewed entries).

Sub-pathway: sn-glycerol 3-phosphate from glycerol
Step 1 of 1: glycerol kinase (EC 2.7.1.30). Genes: glpK (B5F14_03990, A0A1Y4LXC3)
  glycerol + ATP = sn-glycerol 3-phosphate + ADP + H(+) [RHEA:21644]
